CTP biosynthesis via salvage pathway in Lactococcus fujiensis JCM 16395

Class: Pyrimidine metabolism. Proteins placed by automatic annotation (unreviewed entries).

Sub-pathway: CTP from cytidine
Step 1 of 3: uridine/cytidine kinase (EC 2.7.1.48). Genes: udk (RT41_GL000135, A0A2A5RPL0)
  cytidine + ATP = CMP + ADP + H(+) [RHEA:24674]
  uridine + ATP = UMP + ADP + H(+) [RHEA:16825]
